Pyruvate metabolism in Tatumella saanichensis NML 06 3099
Subsystem of EMBL GEMs Tatumella saanichensis NML 06 3099, a genome-scale metabolic model of Tatumella saanichensis NML 06 3099. It holds 13 reactions and 17 genes.
The model file names no subsystems; reactions are grouped by the subsystem or pathway that their identifiers have in BiGG, VMH, KEGG or MetaCyc, so a group may be only a fragment of its pathway.

1. Acetate kinase, EC 2.7.2.15
   Acetate + ATP <-> Acetyl phosphate + ADP  (cytosol)
   Genes: WP_029686774.1 or WP_029687443.1

2. Phosphotransacetylase, EC 2.3.1.8
   Acetyl-CoA + Phosphate <-> Acetyl phosphate + Coenzyme A  (cytosol)
   Genes: WP_038027659.1

3. Acetyl-CoA synthetase, EC 6.2.1.1
   Acetate + ATP + Coenzyme A -> Acetyl-CoA + AMP + Diphosphate  (cytosol)
   Genes: WP_029686484.1

4. Acetaldehyde dehydrogenase (acetylating), EC 1.2.1.10
   Acetaldehyde + Coenzyme A + Nicotinamide adenine dinucleotide <-> Acetyl-CoA + H+ + Nicotinamide adenine dinucleotide - reduced  (cytosol)
   Genes: WP_029685581.1 or WP_029686935.1

5. Acetaldehyde dehydrogenase
   Acetyl-CoA + 2 H+ + 2 Nicotinamide adenine dinucleotide - reduced -> Coenzyme A + Ethanol + 2 Nicotinamide adenine dinucleotide  (cytosol)
   Genes: WP_029685581.1 or WP_029686935.1

6. Alcohol dehydrogenase (ethanol), EC 1.1.1.71
   Ethanol + Nicotinamide adenine dinucleotide <-> Acetaldehyde + H+ + Nicotinamide adenine dinucleotide - reduced  (cytosol)
   Genes: WP_029685581.1 or WP_029686413.1 or WP_029686503.1 or WP_029686935.1

7. Alcohol dehydrogenase  reverse rxn  acetaldehyde   ethanol, EC 1.1.1.71
   Acetaldehyde + H+ + Nicotinamide adenine dinucleotide - reduced -> Ethanol + Nicotinamide adenine dinucleotide  (cytosol)
   Genes: WP_029686413.1 or WP_029686935.1

8. Aldose reductase (acetol)
   Acetol + H+ + Nicotinamide adenine dinucleotide phosphate - reduced -> (S)-Propane-1,2-diol + Nicotinamide adenine dinucleotide phosphate  (cytosol)
   Genes: WP_029686935.1

9. (S)-Malate:(acceptor) oxidoreductase, EC 1.1.5.4
   Flavin adenine dinucleotide oxidized + L-Malate -> Flavin adenine dinucleotide reduced + Oxaloacetate  (cytosol)
   Genes: WP_029685922.1

10. D-Lactaldehyde NAD+ oxidoreductase (glutathione-formylating)
   Reduced glutathione + D-Lactaldehyde + Nicotinamide adenine dinucleotide <-> H+ + (R)-S-Lactoylglutathione + Nicotinamide adenine dinucleotide - reduced  (cytosol)
   Genes: WP_029686503.1

11. D-lactate dehydrogenase, EC 1.1.1.28
   D-Lactate + Nicotinamide adenine dinucleotide <-> H+ + Nicotinamide adenine dinucleotide - reduced + Pyruvate  (cytosol)
   Genes: WP_029685511.1 or WP_029685882.1

12. Pyruvate formate lyase, EC 2.3.1.54
   Coenzyme A + Pyruvate -> Acetyl-CoA + Formate  (cytosol)
   Genes: WP_029687056.1 or (WP_029685015.1 and WP_029685016.1) or (WP_029685016.1 and WP_029687056.1) or (WP_029685015.1 and WP_029685016.1 and WP_029687056.1)

13. Pyruvate flavodoxin oxidoreductase, EC 1.2.7.-, 1.2.7.1
   Coenzyme A + H+ + Pyruvate + Flavodoxin (oxidized) - obsolete -> Acetyl-CoA + CO2 + Flavodoxin (reduced) - obsolete  (cytosol)
   Genes: (WP_029684373.1 and WP_029686744.1) or (WP_029686557.1 and WP_029686744.1)